A KEGG organism pathway
Organism: Pseudodesulfovibrio mercurii (Prokaryotes > Bacteria > Thermodesulfobacteriota > Pseudodesulfovibrio)
Derived from the reference map by orthology, which does not show that the pathway is active here.
Only part of this genome's gene assignments is listed here.

[Interactions and regulation (reference wiring, genes placed by orthology)]
- Orthophosphate is linked to DND132_1744 [phoR] (relation type not given).
- Zinc cation/Lead is linked to DND132_1672 [zraS]/DND132_2665 [zraS] (relation type not given).
- Nitrogen is linked to DND132_2404 [ntrY] (relation type not given).
- Succinate/(S)-Malate/L-Aspartate is linked to DND132_2883 [dctB] (relation type not given).
- The complex of DND132_0218 [cheA]/DND132_0271 [cheA]/DND132_3367 [cheA] + DND132_2530 [mcp]/DND132_3038 [mcp] activates DND132_3369 [cheY] and DND132_0214 [cheB]/DND132_0272 [cheB] by phosphorylation.
- DND132_0214 [cheB]/DND132_0272 [cheB] inhibits DND132_2530 [mcp]/DND132_3038 [mcp] by demethylation.
- DND132_0216 [cheR]/DND132_1881 [cheR]/DND132_2120 [cheR] activates DND132_2530 [mcp]/DND132_3038 [mcp] by methylation.

[Genes]
- DND132_2629: cytochrome bd ubiquinol oxidase subunit I [K00425; EC 7.1.1.7]
- DND132_2628: cytochrome d ubiquinol oxidase, subunit II [K00426; EC 7.1.1.7]
- DND132_0216: MCP methyltransferase, CheR-type [K00575; EC 2.1.1.80]
- DND132_1881: MCP methyltransferase, CheR-type [K00575; EC 2.1.1.80]
- DND132_2120: MCP methyltransferase, CheR-type [K00575; EC 2.1.1.80]
- DND132_1977: UTP-GlnB uridylyltransferase, GlnD [K00990; EC 2.7.7.59]
- DND132_1597: Alkaline phosphatase [K01077; EC 3.1.3.1]
- DND132_0095: Glutamate--putrescine ligase [K01915; EC 6.3.1.2]
- DND132_2315: glutamine synthetase, type I [K01915; EC 6.3.1.2]
- DND132_2909: glutamine synthetase catalytic region [K01915; EC 6.3.1.2]
- DND132_1206: polysaccharide export protein, PEP-CTERM sytem-associated [K01991]
- DND132_2075: phosphate binding protein [K02040]
- DND132_2957: type II secretion system protein E [K02283; EC 7.4.2.8]
- DND132_2282: Chromosomal replication initiator DnaA domain-containing protein [K02313]
- DND132_0402: flagellin domain-containing protein [K02406]
- DND132_2752: flagellin domain protein [K02406]
- DND132_0130: MotA/TolQ/ExbB proton channel [K02556]
- DND132_0420: MotA/TolQ/ExbB proton channel [K02556]
- DND132_0597: MotA/TolQ/ExbB proton channel [K02556]
- DND132_2735: MotA/TolQ/ExbB proton channel [K02556]
- DND132_1285: transcriptional regulator, NifA subfamily, Fis Family [K02584]
- DND132_3294: transcriptional regulator, NifA subfamily, Fis Family [K02584]
- DND132_2530: methyl-accepting chemotaxis sensory transducer with Cache sensor [K03406]
- DND132_3038: methyl-accepting chemotaxis sensory transducer [K03406]
- DND132_0218: CheA signal transduction histidine kinase [K03407; EC 2.7.13.3]
- DND132_0271: CheA signal transduction histidine kinase [K03407; EC 2.7.13.3]
- DND132_3367: putative CheA signal transduction histidine kinase [K03407; EC 2.7.13.3]
- DND132_0214: response regulator receiver modulated CheB methylesterase [K03412; EC 3.1.1.61, 3.5.1.44]
- DND132_0272: response regulator receiver modulated CheB methylesterase [K03412; EC 3.1.1.61, 3.5.1.44]
- DND132_3369: response regulator receiver protein [K03413]
- DND132_3180: protease Do [K04771; EC 3.4.21.107]
- DND132_1744: multi-sensor signal transduction histidine kinase [K07636; EC 2.7.13.3]
- DND132_2349: integral membrane sensor signal transduction histidine kinase [K07640; EC 2.7.13.3]
- DND132_1672: integral membrane sensor signal transduction histidine kinase [K07709; EC 2.7.13.3]
- DND132_2665: integral membrane sensor signal transduction histidine kinase [K07709; EC 2.7.13.3]
- DND132_1936: acriflavin resistance protein [K07787]
- DND132_0962: protein of unknown function DUF112 transmembrane [K07793]
- DND132_1937: efflux transporter, RND family, MFP subunit [K07798]
- DND132_3091: efflux transporter, RND family, MFP subunit [K07799]
- DND132_3117: molybdopterin dinucleotide-binding region [K08357]
- DND132_3115: hypothetical protein [K08358]
- DND132_3116: Polysulfide reductase NrfD [K08359]
- DND132_2883: C4-dicarboxylate transport regulating signal transduction histidine kinase [K10125; EC 2.7.13.3]
- DND132_1906: putative transcriptional regulator, Crp/Fnr family [K10914]
- DND132_3237: putative transcriptional regulator, Crp/Fnr family [K10914]
- DND132_0036: sigma-54 factor interaction domain-containing protein [K10941]
- DND132_2023: TRAP dicarboxylate transporter, DctM subunit [K11690]
- DND132_2626: TRAP dicarboxylate transporter, DctM subunit [K11690]
- DND132_2796: TRAP dicarboxylate transporter, DctM subunit [K11690]
- DND132_0741: outer membrane efflux protein [K12340]
- DND132_0094: ATP-binding region ATPase domain protein [K13587; EC 2.7.13.3]
- DND132_0989: PAS/PAC sensor hybrid histidine kinase [K13587; EC 2.7.13.3]
- DND132_2404: multi-sensor signal transduction histidine kinase [K13598; EC 2.7.13.3]
- DND132_1348: TRAP dicarboxylate transporter, DctM subunit [K21393]

[Compounds on the reference map, across all species]
Oxygen; Orthophosphate; D-Glucose; Manganese; Oxaloacetate; Zinc cation; Succinate; L-Aspartate; L-Glutamine; Copper; Nitrite; D-Glucose 6-phosphate; Fumarate; (S)-Malate; Citrate; Acetoacetate; Potassium cation; Nitrate; Nickel; Magnesium cation; Ubiquinone; L-Noradrenaline; Nitrogen; L-Adrenaline; Menaquinone; Trimethylamine N-oxide; Bacitracin; Tetrathionate; 2-Demethylmenaquinone; Vancomycin; Lead; Polymyxin B; N-(3-(S)-Hydroxybutyryl)homoserine lactone; Ramoplanin A2; Fe3+; AI-2; 3',5'-Cyclic diGMP; CAI-1; 12-Methyltetradecanoic acid; cis-11-Methyl-2-dodecenoic acid

The pathway described above: Two-component system - Pseudodesulfovibrio mercurii
KEGG pathway ddn02020
Class: Environmental Information Processing > Signal transduction

Two-component signal transduction systems enable bacteria to sense, respond, and adapt to changes in their environment or in their intracellular state. Each two-component system consists of a sensor protein-histidine kinase (HK) and a response regulator (RR). In the prototypical two-component pathway, the sensor HK phosphorylates its own conserved His residue in response to a signal(s) in the environment. Subsequently, the phosphoryl group of HK is transferred onto a specific Asp residue on the RR. The activated RR can then effect changes in cellular physiology, often by regulating gene expression. Two-component pathways thus often enable cells to sense and respond to stimuli by inducing changes in transcription.
